Phospholipid metabolism in Anaerotalea alkaliphila

Class: Lipid metabolism. Proteins placed by automatic annotation (unreviewed entries).

Member: acyl phosphate:glycerol-3-phosphate acyltransferase (EC 2.3.1.275). Genes: plsY (GXN74_00950, A0A7X5KLV3)
  an acyl phosphate + sn-glycerol 3-phosphate = a 1-acyl-sn-glycero-3-phosphate + phosphate [RHEA:34075]
Member: phosphate acyltransferase (EC 2.3.1.274). Genes: plsX (GXN74_03800, A0A7X5HUH8)
  a fatty acyl-[ACP] + phosphate = an acyl phosphate + holo-[ACP] [RHEA:42292]
